A KEGG organism pathway
Organism: Falco rusticolus (gyrfalcon) (Eukaryotes > Animals > Birds > Falconiformes)
Projected from a reference pathway through KEGG orthologs, so not all of it need apply to this organism.
Only part of this genome's gene assignments is listed here.

Reaction sequence 1 (genes listed for only part of it)
(1) L-Glutamate => 4-Aminobutanoate. L-Glutamate <=> 4-Aminobutanoate + CO2 (R00261, EC 4.1.1.15). Catalysed by glutamate decarboxylase: GAD2 (119147127), GAD1 (119152750).
(2) 4-Aminobutanoate <=> Succinate semialdehyde. Reaction R01648 or R10178.
(3) Succinate semialdehyde => Succinate. Succinate semialdehyde + NAD+ + H2O <=> Succinate + NADH + H+ (R00713, EC 1.2.1.24). Catalysed by succinate-semialdehyde dehydrogenase: ALDH5A1 (119144779).

Further reactions
- (S)-3-Hydroxy-3-methylglutaryl-CoA => Acetoacetate + Acetyl-CoA. (S)-3-Hydroxy-3-methylglutaryl-CoA <=> Acetyl-CoA + Acetoacetate (R01360, EC 4.1.3.4). Catalysed by hydroxymethylglutaryl-CoA lyase: HMGCL (119144597), HMGCLL1 (119150187).
- Acetoacetate <=> (R)-3-Hydroxybutanoate. (R)-3-Hydroxybutanoate + NAD+ <=> Acetoacetate + NADH + H+ (R01361, EC 1.1.1.30). Catalysed by 3-hydroxybutyrate dehydrogenase: BDH1 (119156712), 119156834.
- Acetoacetate <=> Acetoacetyl-CoA. Succinyl-CoA + Acetoacetate <=> Succinate + Acetoacetyl-CoA (R00410, EC 2.8.3.5). Catalysed by 3-oxoacid CoA-transferase: OXCT1 (119141415).
- Acetoacetate => Acetoacetyl-CoA. ATP + Acetoacetate + CoA <=> AMP + Diphosphate + Acetoacetyl-CoA (R01357, EC 6.2.1.16). Catalysed by acetoacetyl-CoA synthetase: AACS (119142418).
- Butanoyl-CoA => Crotonoyl-CoA. Butanoyl-CoA + FAD <=> FADH2 + Crotonoyl-CoA (R01175, EC 1.3.8.1). Catalysed by butyryl-CoA dehydrogenase: ACADS (119155975).
- Crotonoyl-CoA <=> (S)-3-Hydroxybutanoyl-CoA. (S)-3-Hydroxybutanoyl-CoA <=> Crotonoyl-CoA + H2O (R03026, EC 4.2.1.17). Catalysed by enoyl-CoA hydratase: ECHS1 (119153218); enoyl-CoA hydratase / 3-hydroxyacyl-CoA dehydrogenase / 3,2-trans-enoyl-CoA isomerase: EHHADH (119157033); enoyl-CoA hydratase / long-chain 3-hydroxyacyl-CoA dehydrogenase: HADHA (119149518).
- (S)-3-Hydroxybutanoyl-CoA <=> Acetoacetyl-CoA. (S)-3-Hydroxybutanoyl-CoA + NAD+ <=> Acetoacetyl-CoA + NADH + H+ (R01975, EC 1.1.1.35). Catalysed by 3-hydroxyacyl-CoA dehydrogenase: HADH (119144900); enoyl-CoA hydratase / 3-hydroxyacyl-CoA dehydrogenase / 3,2-trans-enoyl-CoA isomerase: EHHADH.
- 2-Oxoglutarate => 2-Hydroxyglutarate. 2-Hydroxyglutarate + FAD <=> 2-Oxoglutarate + FADH2 (R03534, EC 1.1.99.2). Catalysed by 2-hydroxyglutarate dehydrogenase: L2HGDH (119151056).

Name of this pathway: Butanoate metabolism - Falco rusticolus (gyrfalcon)
KEGG pathway frs00650
Class: Metabolism > Carbohydrate metabolism
